XMP biosynthesis via salvage pathway in Desulfocurvibacter africanus subsp. africanus str. Walvis Bay

Class: Purine metabolism. Proteins placed by automatic annotation (unreviewed entries).

Other members. Genes: Desaf_1264 (F3YYF9)
